One subsystem of phaeogem Halopteris paniculata, a genome-scale metabolic model of Halopteris paniculata: 5 reactions and 19 genes.

1. RXN-12797
   a [glycerolipid](7Z,10Z,13Z,16Z,19Z)-docosapentaenoate + dioxygen + 2 a ferrocytochrome b5 + 2 H+ → a [glycerolipid]-(4Z,7Z,10Z,13Z,16Z,19Z)-docosahexaenoate + 2 a ferricytochrome b5 + 2 H2O  (cytosol)
   Genes: (H_paniculata_contig1_3_1) or (H_paniculata_contig19_4756_1) or (H_paniculata_contig1_2_1)

2. RXN-13443
   (5Z,8Z,11Z,14Z,17Z)-3-oxodocosapentaenoyl-CoA + NAD(P)H + H+ → (3R,5Z,8Z,11Z,14Z,17Z)-3-hydroxydocosapentaenoyl-CoA + NAD(P)+  (cytosol)
   Genes: (H_paniculata_contig2915_7950_1) or (H_paniculata_contig1041_276_1) or (H_paniculata_contig10109_96_1)

3. RXN-13444
   (3R,5Z,8Z,11Z,14Z,17Z)-3-hydroxydocosapentaenoyl-CoA → (2E,7Z,10Z,13Z,16Z,19Z)-docosahexaenoyl-CoA + H2O  (cytosol)
   Genes: H_paniculata_contig146_2758_1

4. RXN-13445
   (2E,7Z,10Z,13Z,16Z,19Z)-docosahexaenoyl-CoA + a reduced two electron carrier → (7Z,10Z,13Z,16Z,19Z)-docosapentaenoyl-CoA + an oxidized electron carrier  (cytosol)
   Genes: (H_paniculata_contig12227_1418_1 and H_paniculata_contig12828_1777_1) or (H_paniculata_contig6117_13822_1)

5. RXN-17688
   a [glycerolipid]-(5Z,8Z,11Z,14Z,17Z)-icosapentaenoate + CoA ⇌ (5Z,8Z,11Z,14Z,17Z)-icosapentaenoyl-CoA + a glycerolipid  (cytosol)
   Genes: (H_paniculata_contig25133_6838_1) or (H_paniculata_contig21252_5571_1) or (H_paniculata_contig3490_9300_1) or (H_paniculata_contig5013_12258_1) or (H_paniculata_contig25133_6838_1 and H_paniculata_contig25712_7005_1) or (H_paniculata_contig15042_2997_1) or (H_paniculata_contig47420_11784_1) or (H_paniculata_contig21252_5571_1 and H_paniculata_contig45150_11358_1 and H_paniculata_contig47420_11784_1) or (H_paniculata_contig1864_4609_1) or (H_paniculata_contig25712_7005_1) or (H_paniculata_contig45150_11358_1)

Subsystem: docosahexaenoate biosynthesis I (lower eukaryotes)